Xyloglucan biosynthesis

Organism: Vigna unguiculata
Source: Plant Reactome R-VUN-5655101; GO: xyloglucan biosynthetic process (GO:0009969)

Inferred computationally, by protein orthology, from the curated rice pathway; names of forms and residue numbers follow that pathway's proteins.

Part of: Carbohydrate metabolism

Steps (the source gives no order; links and order are inferred where one step's product is used by another):

Step 1: (1->4)-beta-D-glucan + UDP-xyl -> GXGG xyloglucan + UDP
(1->4)-beta-D-glucan + UDP-Xyl → GXGG xyloglucan + UDP
Location: Golgi lumen
Where:
  UDP-Xyl = UDP-alpha-D-xylose(2-)
  GXGG xyloglucan = GXGG xylogulcan
Next: step 2

Step 2: UDP-xyl + GXGG xyloglucan -> XXXG xyloglucan + UDP
2 UDP-Xyl + GXGG xyloglucan → XXXG xyloglucan + 2 H+ + 2 UDP
Location: Golgi lumen
Catalysed by: Xyloglucan Xylosyl transferase, xyloglucan 6-xylosyltransferase activity (EC 2.4.2.39)
Where:
  XXXG xyloglucan = XXXG xylogulcan
  Xyloglucan Xylosyl transferase = any of Vigun02g152700.v1.2, Vigun03g338000.v1.2
Next: step 3

Step 3: XXXG xyloglucan + UDP-Gal -> XXLG xyloglucan + UDP
XXXG xyloglucan + UDP-Gal → XXLG xyloglucan + UDP
Location: Golgi lumen
Catalysed by: Homologues of Xyloglucan galactosyl transferase (LOC_Os03g05110), hexosyltransferase activity (EC 2.4.1)
Where:
  UDP-Gal = UDP-alpha-D-galactose(2-)
  XXLG xyloglucan = XXLG xylogulcan
  Homologues of Xyloglucan galactosyl transferase (LOC_Os03g05110) = any of Vigun07g089900.v1.2, Vigun01g147400.v1.2

Step 4: XLLG xyloglucan + GDP-fuc -> XLFG xyloglucan + GDP
XLLG xyloglucan + GDP-Fuc → XLFG xyloglucan + GDP + H+
Location: Golgi lumen
Catalysed by: alpha-1,2-fucosyltransferase, 3-galactosyl-N-acetylglucosaminide 4-alpha-L-fucosyltransferase activity (EC 2.4.1.65)
Where:
  XLLG xyloglucan = XLLG xylogulcan
  GDP-Fuc = GDP-beta-L-fucose(2-)
  XLFG xyloglucan = XLFG xylogulcan
  alpha-1,2-fucosyltransferase = any of Homologues of alpha-1,2-fucosyltransferase (LOC_Os02g52640), Homologues of Xyloglucan galactosyl transferase (LOC_Os03g05110)
  Homologues of alpha-1,2-fucosyltransferase (LOC_Os02g52640) = any of Vigun05g300000.v1.2, Vigun05g299700.v1.2, Vigun09g076100.v1.2, Vigun05g299600.v1.2, Vigun10g170400.v1.2, Vigun05g299900.v1.2, Vigun03g337300.v1.2, Vigun05g299800.v1.2, Vigun05g300100.v1.2

Genes (13): Vigun01g147400.v1.2, Vigun02g152700.v1.2, Vigun03g337300.v1.2, Vigun03g338000.v1.2, Vigun05g299600.v1.2, Vigun05g299700.v1.2, Vigun05g299800.v1.2, Vigun05g299900.v1.2, Vigun05g300000.v1.2, Vigun05g300100.v1.2, Vigun07g089900.v1.2, Vigun09g076100.v1.2, Vigun10g170400.v1.2